Organism: Durio zibethinus
Source: MapMan bin assignment (PLAZA 5.0)

Genes assigned to this bin (5):
Duzib248G0187 Duzib248G0074 Duzib268G0533 Duzib251G0754 Duzib251G0083

MapMan bin: External stimuli response > gravity > sensing and signalling > signalling protein factor (ARG1)
Identifier: 26.3.1.7
Parent bin: External stimuli response > gravity > sensing and signalling
